Terpenoid backbone biosynthesis - Thermococcus gammatolerans
KEGG pathway tga00900
Organism: Thermococcus gammatolerans (Prokaryotes > Archaea > Methanobacteriota > Thermococcus)
The steps and any description are KEGG's general ones. This genome's genes are matched to them by orthology.
Class: Metabolism > Metabolism of terpenoids and polyketides

C5 isoprenoid biosynthesis, mevalonate pathway, archaea (module M00849, complete in this genome)
1. Acetyl-CoA <=> Acetoacetyl-CoA. 2 Acetyl-CoA <=> CoA + Acetoacetyl-CoA (R00238, EC 2.3.1.9). Catalysed by acetyl-CoA C-acetyltransferase: TGAM_0460.
2. Acetoacetyl-CoA + Acetyl-CoA => (S)-3-Hydroxy-3-methylglutaryl-CoA. (S)-3-Hydroxy-3-methylglutaryl-CoA + CoA <=> Acetyl-CoA + H2O + Acetoacetyl-CoA (R01978, EC 2.3.3.10). Catalysed by hydroxymethylglutaryl-CoA synthase: TGAM_0461.
3. (S)-3-Hydroxy-3-methylglutaryl-CoA => (R)-Mevalonate. (R)-Mevalonate + CoA + 2 NADP+ <=> (S)-3-Hydroxy-3-methylglutaryl-CoA + 2 NADPH + 2 H+ (R02082, EC 1.1.1.34). Catalysed by hydroxymethylglutaryl-CoA reductase (NADPH): hmgA (TGAM_1146).
4. (R)-Mevalonate => (R)-5-Phosphomevalonate. ATP + (R)-Mevalonate <=> ADP + (R)-5-Phosphomevalonate (R02245, EC 2.7.1.36). Catalysed by mevalonate kinase: mvk (TGAM_1728).
5. (R)-5-Phosphomevalonate => trans-Anhydromevalonate 5-phosphate. (R)-5-Phosphomevalonate <=> trans-Anhydromevalonate 5-phosphate + H2O (R12894, EC 4.2.1.182). Catalysed by phosphomecalonate degydratase small subunit: acnX (TGAM_1119); phosphomecalonate degydratase large subunit: acnX (TGAM_1120).
6. trans-Anhydromevalonate 5-phosphate => Isopentenyl phosphate. trans-Anhydromevalonate 5-phosphate <=> Isopentenyl phosphate + CO2 (R12895, EC 4.1.1.126). Catalysed by flavin prenyltransferase: ubiX (TGAM_1109); anhydromevalonate phosphate decarboxylase: ubiD-2 (TGAM_1657).
7. From the product of step 3: (R)-Mevalonate => (R)-Mevalonate 3-phosphate. Reaction R10779. No gene is listed for this step.
8. (R)-Mevalonate 3-phosphate => (R)-Mevalonate 3,5-bisphosphate. Reaction R10780. No gene is listed for this step.
9. (R)-Mevalonate 3,5-bisphosphate => Isopentenyl phosphate. Reaction R10781. No gene is listed for this step.
10. Isopentenyl phosphate => Isopentenyl diphosphate. ATP + Isopentenyl phosphate <=> ADP + Isopentenyl diphosphate (R10093, EC 2.7.4.26). Catalysed by isopentenyl phosphate kinase: fomA (TGAM_1729).
11. Isopentenyl diphosphate <=> Dimethylallyl diphosphate (R01123, EC 5.3.3.2). Catalysed by isopentenyl-diphosphate Delta-isomerase: fni (TGAM_1826).

C10-C20 isoprenoid biosynthesis, bacteria (module M00364, complete in this genome)
1. Dimethylallyl diphosphate + Isopentenyl diphosphate => Geranyl diphosphate. Dimethylallyl diphosphate + Isopentenyl diphosphate <=> Diphosphate + Geranyl diphosphate (R01658, EC 2.5.1.1). Catalysed by geranylgeranyl diphosphate synthase, type I: idsA (TGAM_1828).
2. Geranyl diphosphate + Isopentenyl diphosphate => trans,trans-Farnesyl diphosphate. Geranyl diphosphate + Isopentenyl diphosphate <=> Diphosphate + trans,trans-Farnesyl diphosphate (R02003, EC 2.5.1.10). Catalysed by geranylgeranyl diphosphate synthase, type I: idsA.
3. trans,trans-Farnesyl diphosphate + Isopentenyl diphosphate => Geranylgeranyl diphosphate. trans,trans-Farnesyl diphosphate + Isopentenyl diphosphate <=> Diphosphate + Geranylgeranyl diphosphate (R02061, EC 2.5.1.29). Catalysed by geranylgeranyl diphosphate synthase, type I: idsA.

Further reactions
- Geranylgeranyl diphosphate => tritrans,heptacis-Undecaprenyl diphosphate. Geranylgeranyl diphosphate + 7 Isopentenyl diphosphate <=> 7 Diphosphate + tritrans,heptacis-Undecaprenyl diphosphate (R09730, EC 2.5.1.89). Catalysed by tritrans,polycis-undecaprenyl-diphosphate synthase [geranylgeranyl-diphosphate specific]: uppS (TGAM_0719).

Modules complete in this genome
- C10-C20 isoprenoid biosynthesis, bacteria (M00364)
- C10-C20 isoprenoid biosynthesis, archaea (M00365)
- C5 isoprenoid biosynthesis, mevalonate pathway, archaea (M00849)
